Organism: Glycomyces artemisiae. Proteins placed by automatic annotation (unreviewed entries).

Member: beta-ketoacyl-[acyl-carrier-protein] synthase III (EC 2.3.1.180). Genes: fabH (B0I28_11638, A0A2T0U839), fabH (B0I28_101641, A0A2T0UWL0)
  malonyl-[ACP] + acetyl-CoA + H(+) = 3-oxobutanoyl-[ACP] + CO2 + CoA [RHEA:12080]
Member: beta-ketoacyl-[acyl-carrier-protein] synthase I (EC 2.3.1.41); beta-ketoacyl-[acyl-carrier-protein] synthase II (EC 2.3.1.179). Genes: B0I28_101639 (A0A2T0UWJ9)
  a fatty acyl-[ACP] + malonyl-[ACP] + H(+) = a 3-oxoacyl-[ACP] + holo-[ACP] + CO2 [RHEA:22836]
  (9Z)-hexadecenoyl-[ACP] + malonyl-[ACP] + H(+) = 3-oxo-(11Z)-octadecenoyl-[ACP] + holo-[ACP] + CO2 [RHEA:55040]
Other members. Genes: acpP (B0I28_101640, A0A2T0UWK7)

Pathway: fatty acid biosynthesis (lipid metabolism) in Glycomyces artemisiae.
